# Vitamin B6 metabolism - Primulina eburnea
KEGG pathway pebu00750
Organism: Primulina eburnea (Eukaryotes > Plants > Eudicots > African violet family)
Derived from the reference map by orthology, which does not show that the pathway is active here.
Class: Metabolism > Metabolism of cofactors and vitamins

## Reactions
2-Oxo-3-hydroxy-4-phosphobutanoate <=> O-Phospho-4-hydroxy-L-threonine. O-Phospho-4-hydroxy-L-threonine + 2-Oxoglutarate <=> 2-Oxo-3-hydroxy-4-phosphobutanoate + L-Glutamate (R05085, EC 2.6.1.52). Catalysed by phosphoserine aminotransferase: 140836468, 140838369.
Pyridoxine phosphate => Pyridoxal phosphate. Pyridoxine phosphate + Oxygen <=> Hydrogen peroxide + Pyridoxal phosphate (R00278, EC 1.4.3.5). Catalysed by pyridoxamine 5'-phosphate oxidase: 140826555; pyridoxal 5'-phosphate synthase / NAD(P)H-hydrate epimerase: 140810128, 140819343, 140819397, 140822844.
D-Ribose 5-phosphate + D-Glyceraldehyde 3-phosphate + L-Glutamine => Pyridoxal phosphate. D-Ribose 5-phosphate + D-Glyceraldehyde 3-phosphate + L-Glutamine <=> Pyridoxal phosphate + L-Glutamate + 3 H2O + Orthophosphate (R10089, EC 4.3.3.6). Catalysed by pyridoxal 5'-phosphate synthase pdxS subunit: 140809190, 140836341; pyridoxal 5'-phosphate synthase pdxT subunit: 140839967, 140842429.
O-Phospho-4-hydroxy-L-threonine => 4-Hydroxy-L-threonine. O-Phospho-4-hydroxy-L-threonine + H2O <=> 4-Hydroxy-L-threonine + Orthophosphate (R05086, EC 4.2.3.1). Catalysed by threonine synthase: 140803504, 140820996, 140839656.
Pyridoxine <=> Pyridoxal. Pyridoxine + NADP+ <=> Pyridoxal + NADPH + H+ (R01708, EC 1.1.1.65). Catalysed by pyridoxine 4-dehydrogenase: 140840975.
Pyridoxal => Pyridoxal phosphate. ATP + Pyridoxal <=> ADP + Pyridoxal phosphate (R00174, EC 2.7.1.35). Catalysed by pyridoxine kinase: 140836384, 140838274.
Pyridoxal phosphate => Pyridoxal. Pyridoxal phosphate + H2O <=> Pyridoxal + Orthophosphate (R00173, EC 3.1.3.74). Catalysed by pyridoxal phosphate phosphatase PHOSPHO2: 140803505, 140812822, 140818212, 140818657, 140819836.
Pyridoxine <=> Pyridoxal. Pyridoxine + Oxygen <=> Pyridoxal + Hydrogen peroxide (R01711, EC 1.4.3.5). Catalysed by pyridoxamine 5'-phosphate oxidase: 140826555; pyridoxal 5'-phosphate synthase / NAD(P)H-hydrate epimerase: 140810128, 140819343, 140819397, 140822844.
Pyridoxine => Pyridoxine phosphate. ATP + Pyridoxine <=> ADP + Pyridoxine phosphate (R01909, EC 2.7.1.35). Catalysed by pyridoxine kinase: 140836384, 140838274.
Pyridoxine phosphate => Pyridoxine. Pyridoxine + Orthophosphate <=> Pyridoxine phosphate + H2O (R01911, EC 3.1.3.74). Catalysed by pyridoxal phosphate phosphatase PHOSPHO2: 140803505, 140812822, 140818212, 140818657, 140819836.
Pyridoxamine phosphate => Pyridoxal phosphate. Pyridoxamine phosphate + H2O + Oxygen <=> Pyridoxal phosphate + Ammonia + Hydrogen peroxide (R00277, EC 1.4.3.5). Catalysed by pyridoxamine 5'-phosphate oxidase: 140826555; pyridoxal 5'-phosphate synthase / NAD(P)H-hydrate epimerase: 140810128, 140819343, 140819397, 140822844.
Pyridoxamine <=> Pyridoxal. Pyridoxamine + H2O + Oxygen <=> Pyridoxal + Ammonia + Hydrogen peroxide (R01710, EC 1.4.3.5). Catalysed by pyridoxamine 5'-phosphate oxidase: 140826555; pyridoxal 5'-phosphate synthase / NAD(P)H-hydrate epimerase: 140810128, 140819343, 140819397, 140822844.
Pyridoxamine => Pyridoxamine phosphate. ATP + Pyridoxamine <=> ADP + Pyridoxamine phosphate (R02493, EC 2.7.1.35). Catalysed by pyridoxine kinase: 140836384, 140838274.
Pyridoxamine phosphate => Pyridoxamine. Pyridoxamine + Orthophosphate <=> Pyridoxamine phosphate + H2O (R02494, EC 3.1.3.74). Catalysed by pyridoxal phosphate phosphatase PHOSPHO2: 140803505, 140812822, 140818212, 140818657, 140819836.

## Modules complete in this genome
Pyridoxal phosphate biosynthesis, R5P + glyceraldehyde-3P + glutamine => pyridoxal-P (M00916)
